Adenosylcobalamin biosynthesis in Micromonospora endolithica

Class: Cofactor biosynthesis. Proteins placed by automatic annotation (unreviewed entries).

Sub-pathway: adenosylcobalamin from cob(II)yrinate a,c-diamide
Step 2 of 7: corrinoid adenosyltransferase (EC 2.5.1.17). Genes: D7223_22860 (A0A3A9Z0T1)
  2 cob(II)yrinate a,c diamide + reduced [electron-transfer flavoprotein] + 2 ATP = 2 adenosylcob(III)yrinate a,c-diamide + 2 triphosphate + oxidized [electron-transfer flavoprotein] + 3 H(+) [RHEA:11528]
  2 cob(II)alamin + reduced [electron-transfer flavoprotein] + 2 ATP = 2 adenosylcob(III)alamin + 2 triphosphate + oxidized [electron-transfer flavoprotein] + 3 H(+) [RHEA:28671]
Step 5 of 7: adenosylcobinamide-phosphate guanylyltransferase (EC 2.7.7.62); adenosylcobinamide kinase (EC 2.7.1.156). Genes: D7223_03820 (A0A3A9ZRP9)
  adenosylcob(III)inamide phosphate + GTP + H(+) = adenosylcob(III)inamide-GDP + diphosphate [RHEA:22712]
  adenosylcob(III)inamide + ATP = adenosylcob(III)inamide phosphate + ADP + H(+) [RHEA:15769]
  adenosylcob(III)inamide + GTP = adenosylcob(III)inamide phosphate + GDP + H(+) [RHEA:15765]
Step 7 of 7: adenosylcobinamide-GDP ribazoletransferase (EC 2.7.8.26). Genes: cobS (D7223_03825, A0A3A9ZTG5)
  alpha-ribazole 5'-phosphate + adenosylcob(III)inamide-GDP = adenosylcob(III)alamin 5'-phosphate + GMP + H(+) [RHEA:23560]
  alpha-ribazole + adenosylcob(III)inamide-GDP = adenosylcob(III)alamin + GMP + H(+) [RHEA:16049]

Not placed at a step:
Other members. Genes: cobQ (D7223_23470, A0A3A9Z1R1), cobD (D7223_23465, A0A3A9Z240)
